D-gluconate degradation in Perca fluviatilis

Class: Carbohydrate acid metabolism. Proteins placed by automatic annotation (unreviewed entries).

Member: gluconokinase (EC 2.7.1.12). Genes: PFLUV_G00071400 (A0A6A5EIV6)
  D-gluconate + ATP = 6-phospho-D-gluconate + ADP + H(+) [RHEA:19433]
